Xylan degradation in Sparassis crispa

Class: Glycan degradation. Proteins placed by automatic annotation (unreviewed entries).

Other members. Genes: SCP_0902570 (A0A401GVX2)
